AMP biosynthesis via salvage pathway in Kocuria soli

Class: Purine metabolism. Proteins placed by automatic annotation (unreviewed entries).

Sub-pathway: AMP from ADP
Step 1 of 1: adenylate kinase (EC 2.7.4.3). Genes: adk (EDL96_06115, A0A3N3ZXT7)
  AMP + ATP = 2 ADP [RHEA:12973]

Sub-pathway: AMP from adenine
Step 1 of 1: adenine phosphoribosyltransferase (EC 2.4.2.7). Genes: apt (EDL96_10130, A0A3N4A2F7)
  AMP + diphosphate = 5-phospho-alpha-D-ribose 1-diphosphate + adenine [RHEA:16609]
